L-tryptophan biosynthesis in Lutibacter flavus

Class: Amino-acid biosynthesis. Proteins placed by automatic annotation (unreviewed entries).

Sub-pathway: L-tryptophan from chorismate
Step 2 of 5: anthranilate phosphoribosyltransferase (EC 2.4.2.18). Genes: trpD (SAMN04488111_3021, A0A238Z2A8)
  N-(5-phospho-beta-D-ribosyl)anthranilate + diphosphate = 5-phospho-alpha-D-ribose 1-diphosphate + anthranilate [RHEA:11768]
Step 3 of 5: phosphoribosylanthranilate isomerase (EC 5.3.1.24). Genes: trpF (SAMN04488111_3023, A0A238Z3I4)
  N-(5-phospho-beta-D-ribosyl)anthranilate = 1-(2-carboxyphenylamino)-1-deoxy-D-ribulose 5-phosphate [RHEA:21540]
Step 4 of 5: indole-3-glycerol-phosphate synthase (EC 4.1.1.48). Genes: SAMN04488111_3022 (A0A238Z214)
  1-(2-carboxyphenylamino)-1-deoxy-D-ribulose 5-phosphate + H(+) = (1S,2R)-1-C-(indol-3-yl)glycerol 3-phosphate + CO2 + H2O [RHEA:23476]
Step 5 of 5: tryptophan synthase (EC 4.2.1.20). Genes: trpB (SAMN04488111_3007, A0A238Z2Q1), trpB (SAMN04488111_3024, A0A238Z3H3), trpA (SAMN04488111_3025, A0A238Z3I0)
  (1S,2R)-1-C-(indol-3-yl)glycerol 3-phosphate + L-serine = D-glyceraldehyde 3-phosphate + L-tryptophan + H2O [RHEA:10532]
